Exchange and demand reactions in Prochlorococcus marinus str NATL2A
Subsystem of EMBL GEMs Prochlorococcus marinus str NATL2A, a genome-scale metabolic model of Prochlorococcus marinus str NATL2A. It holds 76 reactions.

Boundary reactions, extracellular space, both ways: (S)-Propane-1,2-diol; H2O; H+; Bicarbonate; L-Leucine; 4-Hydroxy-L-threonine; Chloride; 5-Methylthio-D-ribose; Acetaldehyde; Acetate; N-Acetylmuramate; Phosphate; Ammonium; L-Asparagine; Allantoin; AMP; Cys-Gly; D Arabinose; Fe3+; L-Lysine; L-Aspartate; Potassium; L-Proline; Benzoate; Calcium; 1,5-Diaminopentane; Citrate; Magnesium; Mn2+; Co2+; Zinc; Succinate; CO2; Cu2+; Cyanate; O2; Fe2+; Enterochelin; Fe-enterobactin; D-Fructose; L-Fucose; Fumarate; D-Glucose 1-phosphate; Alpha-D-Galactose 1-phosphate; Reduced glutathione; D-Glucuronate; D-Glutamate; Glycerol 3-phosphate; Glycolate; Guanosine; Oxidized glutathione; Hydrogen peroxide; Hydrogen sulfide; L-Histidine; L-Isoleucine; D-Mannose 1-phosphate; Melibiose; Nitrite; UMP; Nitrate; Undecaprenyl diphosphate galactose-rhamnose-mannose-abequose-acetyl; L-Prolinylglycine; Sulfate; Ribitol; Spermidine; Salmochelin-S4-Fe-III; Salmochelin-S4; Sulfur; Thymidine; Trehalose; Undecaprenyl phosphate.

Boundary reactions, cytosol, leaves the system: 2-Octaprenyl-6-hydroxyphenol; 4-Hydroxy-benzyl alcohol; 5'-deoxyribose; Heme O; Lipoate (protein bound).